PDH complex synthesizes acetyl-CoA from PYR

Organism: Danio rerio
Source: Reactome R-DRE-9861559; GO: pyruvate decarboxylation to acetyl-CoA (GO:0006086)

Inferred computationally, by protein orthology, from the curated human pathway; names of forms and residue numbers follow that pathway's proteins.

Evidence (PubMed): 15946682, 21908116, 11752427, 20361979, 16049940, 33092611, 2188967, 10679936, 14638692, 15138885

Parent pathway: Pyruvate metabolism

Steps in order, forming a cycle whose starting point here is arbitrary:

(1) PDH E1 decarboxylates PYR, transferring acetyl to DLAT
Equation: H+ + Lipo-K259-DLAT + PYR => CO2 + AcetyllipoH2-K132,K259-DLAT
Takes place in: mitochondrial matrix
Catalyst: PDH complex, pyruvate dehydrogenase (acetyl-transferring) activity (active unit: PDH E1) (EC 1.2.4.1)
Inhibited by: p-lipo-PDH
Where:
  Lipo-K259-DLAT: with N6-lipoyl-L-lysine at 259
  PYR = pyruvate
  AcetyllipoH2-K132,K259-DLAT: with N6-lipoyl-L-lysine at 132, N6-lipoyl-L-lysine at 259
  PDH complex = complex of 22 PDH E1, 20 lipo-K132,K259-DLAT trimer, 12 PDHX, 6 DLD dimer:2xFAD
  PDH E1 = complex of 2 PDHA1,2, 2 Mg2+, 2 K+, 2 TDP, 2 PDHB
  PDHA1,2 = any of pdha1a(31-390), Homologues of PDHA2
  Homologues of PDHA2 = any of pdha1a(28-388), pdha1b
  TDP = thiamine(1+) diphosphate(3-)
  lipo-K132,K259-DLAT trimer = complex of 3 Lipo-K259-DLAT
  DLD dimer:2xFAD = complex of 2 DLD (dldh), 2 FAD
  p-lipo-PDH = complex of phosphorylated pyruvate dehydrogenase E1 complex, 21 PDH E1, 20 lipo-K132,K259-DLAT trimer, 6 aKADH E3 dimer, 12 PDHX
  phosphorylated pyruvate dehydrogenase E1 complex = complex of 2 TDP, PDH E1
  aKADH E3 dimer = complex of 2 DLD:FAD
  DLD:FAD = complex of DLD (dldh), FAD
Evidence (PubMed): 21908116, 12651851
Follows, from another pathway: FAHD1 dimer hydrolyses OA to PYR (in Pyruvate metabolism); ME2 tetramer decarboxylates MAL to PYR (in Pyruvate metabolism); ME3 tetramer decarboxylates MAL to PYR (in Pyruvate metabolism); PDP1,2 dephosphorylate p-lipo-PDH (in Regulation of pyruvate dehydrogenase (PDH) complex)
Followed by: step 2

(2) DLAT trimer transfers acetyl to CoA
Equation: CoA + AcetyllipoH2-K132,K259-DLAT => Ac-CoA + LipoH2-K259-DLAT
Takes place in: mitochondrial matrix
Catalyst: PDH complex, dihydrolipoyllysine-residue acetyltransferase activity (active unit: Lipo-K259-DLAT) (EC 2.3.1.12)
Inhibited by: DLAT
Where:
  CoA = coenzyme A(4-)
  Ac-CoA = acetyl-CoA(4-)
  LipoH2-K259-DLAT: with N6-lipoyl-L-lysine at 259
Evidence (PubMed): 16049940, 3174635, 9045657
Follows, from another pathway: PDP1,2 dephosphorylate p-lipo-PDH (in Regulation of pyruvate dehydrogenase (PDH) complex)
Followed by: step 3
Leads on, in another pathway, to: PC carboxylates PYR to OA (in Gluconeogenesis); PDK isozymes phosphorylate PDHC subunit E1 (in Regulation of pyruvate dehydrogenase (PDH) complex)

(3) DLD dimer dehydrogenates dihydrolipoyl
Equation: NAD + LipoH2-K259-DLAT => H+ + Lipo-K259-DLAT + NADH
Takes place in: mitochondrial matrix
Catalyst: PDH complex, dihydrolipoyl dehydrogenase (NADH) activity (active unit: DLD dimer:2xFAD) (EC 1.8.1.4)
Evidence (PubMed): 15946682, 28579060, 37701333, 26456061
Follows, from another pathway: PDP1,2 dephosphorylate p-lipo-PDH (in Regulation of pyruvate dehydrogenase (PDH) complex)
Followed by: step 1
Leads on, in another pathway, to: SIRT4 cleaves lipoyl from DLAT (in Regulation of pyruvate dehydrogenase (PDH) complex)

Genes (6): dlat, dldh, pdha1a, pdha1b, pdhb, pdhx